Cell Envelope Biosynthesis in Deinococcus murrayi DSM 11303
Subsystem of EMBL GEMs Deinococcus murrayi DSM 11303, a genome-scale metabolic model of Deinococcus murrayi DSM 11303. It holds 106 reactions and 32 genes.
The model file names no subsystems; reactions are grouped by the subsystem or pathway that their identifiers have in BiGG, VMH, KEGG or MetaCyc, so a group may be only a fragment of its pathway.

1. 3-oxoacyl-[acyl-carrier-protein] reductase (n-C4:0) (3OAR40), EC 1.1.1.100
   Acetoacetyl-ACP + H+ + NADPH ⇌ (3R)-3-Hydroxyacyl-[acyl-carrier protein] + NADP+  (cytosol)
   Genes: WP_027459442.1 or WP_027461188.1 or WP_027461302.1 or WP_034409644.1 or WP_051363536.1

2. 3-hydroxyacyl-[acyl-carrier-protein] dehydratase (n-C4:0) (3HAD40), EC 4.2.1.58
   (3R)-3-Hydroxyacyl-[acyl-carrier protein] → But-2-enoyl-[acyl-carrier protein] + H2O  (cytosol)
   Genes: WP_027461366.1

3. Enoyl-[acyl-carrier-protein] reductase (NADH) (n-C4:0) (EAR40x), EC 2.3.1.-
   But-2-enoyl-[acyl-carrier protein] + H+ + NADH → Butyryl-ACP (n-C4:0ACP) + NAD+  (cytosol)
   Genes: WP_027459745.1

4. 3-oxoacyl-[acyl-carrier-protein] synthase (n-C6:0) (3OAS60), EC 2.3.1.86
   Butyryl-ACP (n-C4:0ACP) + H+ + Malonyl-[acyl-carrier protein] → 3-Oxohexanoyl-[acyl-carrier protein] + Acyl carrier protein + CO2  (cytosol)
   Genes: WP_027459440.1

5. 3-oxoacyl-[acyl-carrier-protein] reductase (n-C6:0) (3OAR60), EC 2.3.1.86
   3-Oxohexanoyl-[acyl-carrier protein] + H+ + NADPH ⇌ (R)-3-Hydroxyhexanoyl-[acyl-carrier protein] + NADP+  (cytosol)
   Genes: WP_027459442.1 or WP_027461188.1 or WP_027461302.1 or WP_034409644.1 or WP_051363536.1

6. 3-hydroxyacyl-[acyl-carrier-protein] dehydratase (n-C6:0) (3HAD60), EC 4.2.1.59
   (R)-3-Hydroxyhexanoyl-[acyl-carrier protein] → H2O + Trans-Hex-2-enoyl-[acyl-carrier protein]  (cytosol)
   Genes: WP_027461366.1

7. Enoyl-[acyl-carrier-protein] reductase (NADH) (n-C6:0) (EAR60x), EC 2.3.1.-
   H+ + NADH + Trans-Hex-2-enoyl-[acyl-carrier protein] → Hexanoyl-ACP (n-C6:0ACP) + NAD+  (cytosol)
   Genes: WP_027459745.1

8. 3-oxoacyl-[acyl-carrier-protein] synthase (n-C8:0) (3OAS80), EC 2.3.1.86
   H+ + Hexanoyl-ACP (n-C6:0ACP) + Malonyl-[acyl-carrier protein] → 3-Oxooctanoyl-[acyl-carrier protein] + Acyl carrier protein + CO2  (cytosol)
   Genes: WP_027459440.1

9. 3-oxoacyl-[acyl-carrier-protein] reductase (n-C8:0) (3OAR80), EC 2.3.1.86
   3-Oxooctanoyl-[acyl-carrier protein] + H+ + NADPH ⇌ (R)-3-Hydroxyoctanoyl-[acyl-carrier protein] + NADP+  (cytosol)
   Genes: WP_027459442.1 or WP_027461188.1 or WP_027461302.1 or WP_034409644.1 or WP_051363536.1

10. 3-hydroxyacyl-[acyl-carrier-protein] dehydratase (n-C8:0) (3HAD80), EC 4.2.1.59
   (R)-3-Hydroxyoctanoyl-[acyl-carrier protein] → H2O + Trans-Oct-2-enoyl-[acyl-carrier protein]  (cytosol)
   Genes: WP_027461366.1

11. Enoyl-[acyl-carrier-protein] reductase (NADH) (n-C8:0) (EAR80x), EC 2.3.1.-
   H+ + NADH + Trans-Oct-2-enoyl-[acyl-carrier protein] → NAD+ + Octanoyl-ACP (n-C8:0ACP)  (cytosol)
   Genes: WP_027459745.1

12. 3-oxoacyl-[acyl-carrier-protein] synthase (n-C10:0) (3OAS100), EC 2.3.1.86
   H+ + Malonyl-[acyl-carrier protein] + Octanoyl-ACP (n-C8:0ACP) → 3-Oxodecanoyl-[acyl-carrier protein] + Acyl carrier protein + CO2  (cytosol)
   Genes: WP_027459440.1

13. 3-oxoacyl-[acyl-carrier-protein] reductase (n-C10:0) (3OAR100), EC 2.3.1.86
   3-Oxodecanoyl-[acyl-carrier protein] + H+ + NADPH ⇌ (R)-3-Hydroxydecanoyl-[acyl-carrier protein] + NADP+  (cytosol)
   Genes: WP_027459442.1 or WP_027461188.1 or WP_027461302.1 or WP_034409644.1 or WP_051363536.1

14. 3-hydroxyacyl-[acyl-carrier-protein] dehydratase (n-C10:0) (3HAD100), EC 4.2.1.59
   (R)-3-Hydroxydecanoyl-[acyl-carrier protein] → H2O + Trans-Dec-2-enoyl-[acyl-carrier protein]  (cytosol)
   Genes: WP_027461366.1

15. Enoyl-[acyl-carrier-protein] reductase (NADH) (n-C10:0) (EAR100x), EC 2.3.1.-
   H+ + NADH + Trans-Dec-2-enoyl-[acyl-carrier protein] → Decanoyl-ACP (n-C10:0ACP) + NAD+  (cytosol)
   Genes: WP_027459745.1

16. 3-oxoacyl-[acyl-carrier-protein] synthase (n-C12:0) (3OAS120), EC 2.3.1.86
   Decanoyl-ACP (n-C10:0ACP) + H+ + Malonyl-[acyl-carrier protein] → 3-Oxododecanoyl-[acyl-carrier protein] + Acyl carrier protein + CO2  (cytosol)
   Genes: WP_027459440.1

17. 3-oxoacyl-[acyl-carrier-protein] reductase (n-C12:0) (3OAR120), EC 2.3.1.86
   3-Oxododecanoyl-[acyl-carrier protein] + H+ + NADPH ⇌ (R)-3-Hydroxydodecanoyl-[acyl-carrier protein] + NADP+  (cytosol)
   Genes: WP_027459442.1 or WP_027461188.1 or WP_027461302.1 or WP_034409644.1 or WP_051363536.1

18. 3-hydroxyacyl-[acyl-carrier-protein] dehydratase (n-C12:0) (3HAD120), EC 4.2.1.59
   (R)-3-Hydroxydodecanoyl-[acyl-carrier protein] → H2O + Trans-Dodec-2-enoyl-[acyl-carrier protein]  (cytosol)
   Genes: WP_027461366.1

19. Enoyl-[acyl-carrier-protein] reductase (NADH) (n-C12:0) (EAR120x), EC 2.3.1.-
   H+ + NADH + Trans-Dodec-2-enoyl-[acyl-carrier protein] → Dodecanoyl-ACP (n-C12:0ACP) + NAD+  (cytosol)
   Genes: WP_027459745.1

20. 3-oxoacyl-[acyl-carrier-protein] synthase (n-C14:0) (3OAS140), EC 2.3.1.86
   Dodecanoyl-ACP (n-C12:0ACP) + H+ + Malonyl-[acyl-carrier protein] → 3-Oxotetradecanoyl-[acyl-carrier protein] + Acyl carrier protein + CO2  (cytosol)
   Genes: WP_027459440.1

21. 3-oxoacyl-[acyl-carrier-protein] reductase (n-C14:0) (3OAR140), EC 2.3.1.86
   3-Oxotetradecanoyl-[acyl-carrier protein] + H+ + NADPH ⇌ (R)-3-Hydroxytetradecanoyl-[acyl-carrier protein] + NADP+  (cytosol)
   Genes: WP_027459442.1 or WP_027461188.1 or WP_027461302.1 or WP_034409644.1 or WP_051363536.1

22. 3-hydroxyacyl-[acyl-carrier-protein] dehydratase (n-C14:0) (3HAD140), EC 4.2.1.59
   (R)-3-Hydroxytetradecanoyl-[acyl-carrier protein] → H2O + Trans-Tetradec-2-enoyl-[acyl-carrier protein]  (cytosol)
   Genes: WP_027461366.1

23. Enoyl-[acyl-carrier-protein] reductase (NADH) (n-C14:0) (EAR140x), EC 2.3.1.-
   H+ + NADH + Trans-Tetradec-2-enoyl-[acyl-carrier protein] → Myristoyl-ACP (n-C14:0ACP) + NAD+  (cytosol)
   Genes: WP_027459745.1

24. 3-oxoacyl-[acyl-carrier-protein] synthase (n-C16:0) (3OAS160), EC 2.3.1.86
   H+ + Malonyl-[acyl-carrier protein] + Myristoyl-ACP (n-C14:0ACP) → 3-Oxohexadecanoyl-[acyl-carrier protein] + Acyl carrier protein + CO2  (cytosol)
   Genes: WP_027459440.1

25. 3-oxoacyl-[acyl-carrier-protein] reductase (n-C16:0) (3OAR160), EC 2.3.1.86
   3-Oxohexadecanoyl-[acyl-carrier protein] + H+ + NADPH ⇌ R-3-hydroxypalmitoyl-[acyl-carrier protein] + NADP+  (cytosol)
   Genes: WP_027459442.1 or WP_027461188.1 or WP_027461302.1 or WP_034409644.1 or WP_051363536.1

26. 3-hydroxyacyl-[acyl-carrier-protein] dehydratase (n-C16:0) (3HAD160), EC 4.2.1.59
   R-3-hydroxypalmitoyl-[acyl-carrier protein] → H2O + Trans-Hexadec-2-enoyl-[acyl-carrier protein]  (cytosol)
   Genes: WP_027461366.1

27. Enoyl-[acyl-carrier-protein] reductase (NADH) (n-C16:0) (EAR160x), EC 1.3.1.9
   H+ + NADH + Trans-Hexadec-2-enoyl-[acyl-carrier protein] → NAD+ + Palmitoyl-ACP (n-C16:0ACP)  (cytosol)
   Genes: WP_027459745.1

28. 3-oxoacyl-[acyl-carrier-protein] synthase (n-C18:0) (3OAS180), EC 2.3.1.41
   H+ + Malonyl-[acyl-carrier protein] + Palmitoyl-ACP (n-C16:0ACP) → 3-Oxooctadecanoyl-[acyl-carrier protein] + Acyl carrier protein + CO2  (cytosol)
   Genes: WP_027459440.1

29. 3-oxoacyl-[acyl-carrier-protein] reductase (n-C18:0) (3OAR180), EC 1.1.1.100
   3-Oxooctadecanoyl-[acyl-carrier protein] + H+ + NADPH ⇌ (R)-3-Hydroxyoctadecanoyl-[acyl-carrier protein] + NADP+  (cytosol)
   Genes: WP_027459442.1 or WP_027461188.1 or WP_027461302.1 or WP_034409644.1 or WP_051363536.1

30. 3-hydroxyacyl-[acyl-carrier-protein] dehydratase (n-C18:0) (3HAD180), EC 4.2.1.61
   (R)-3-Hydroxyoctadecanoyl-[acyl-carrier protein] → H2O + Trans-octadec-2-enoyl-[acyl-carrier protein]  (cytosol)
   Genes: WP_027461366.1

31. Enoyl-[acyl-carrier-protein] reductase (NADH) (n-C18:0) (EAR180x), EC 1.3.1.9
   H+ + NADH + Trans-octadec-2-enoyl-[acyl-carrier protein] → NAD+ + Octadecanoyl-ACP (n-C18:0ACP)  (cytosol)
   Genes: WP_027459745.1

32. Enoyl-[acyl-carrier-protein] reductase (NADPH) (n-C18:0) (EAR180y), EC 1.3.1.10
   H+ + NADPH + Trans-octadec-2-enoyl-[acyl-carrier protein] → NADP+ + Octadecanoyl-ACP (n-C18:0ACP)  (cytosol)
   Genes: WP_027459908.1

33. Acyl-[acyl-carrier-protein] synthetase (n-C14:0) (AACPS1), EC 6.2.1.20
   Acyl carrier protein + ATP + Tetradecanoate (n-C14:0) → AMP + Myristoyl-ACP (n-C14:0ACP) + Diphosphate  (cytosol)
   Genes: WP_027461383.1

34. Acyl-[acyl-carrier-protein] synthetase  (n-C16:0) (AACPS3), EC 6.2.1.20
   Acyl carrier protein + ATP + Hexadecanoate (n-C16:0) → AMP + Palmitoyl-ACP (n-C16:0ACP) + Diphosphate  (cytosol)
   Genes: WP_027461383.1

35. Acyl-[acyl-carrier-protein] synthetase  (n-C16:1) (AACPS4)
   Acyl carrier protein + ATP + Hexadecenoate (n-C16:1) → AMP + Cis-hexadec-9-enoyl-[acyl-carrier protein] (n-C16:1) + Diphosphate  (cytosol)
   Genes: WP_027461383.1

36. 3-oxoacyl-[acyl-carrier-protein] synthase (n-C18:1) (3OAS181), EC 2.3.1.179
   H+ + Cis-hexadec-9-enoyl-[acyl-carrier protein] (n-C16:1) + Malonyl-[acyl-carrier protein] → 3-oxo-cis-vacc-11-enoyl-[acyl-carrier protein] + Acyl carrier protein + CO2  (cytosol)
   Genes: WP_027459440.1

37. 3-oxoacyl-[acyl-carrier-protein] reductase (n-C18:1) (3OAR181), EC 1.1.1.100
   3-oxo-cis-vacc-11-enoyl-[acyl-carrier protein] + H+ + NADPH → (R)-3-hydroxy-cis-vacc-11-enoyl-[acyl-carrier protein] + NADP+  (cytosol)
   Genes: WP_027459442.1 or WP_027461188.1 or WP_027461302.1 or WP_034409644.1 or WP_051363536.1

38. 3-hydroxyacyl-[acyl-carrier-protein] dehydratase (n-C18:1) (3HAD181), EC 4.2.1.61
   (R)-3-hydroxy-cis-vacc-11-enoyl-[acyl-carrier protein] → H2O + Trans-3-cis-11-vacceoyl-[acyl-carrier protein]  (cytosol)
   Genes: WP_027461366.1

39. Enoyl-[acyl-carrier-protein] reductase (NADH) (n-C18:1) (EAR181x), EC 1.3.1.9
   H+ + NADH + Trans-3-cis-11-vacceoyl-[acyl-carrier protein] → NAD+ + Cis-octadec-11-enoyl-[acyl-carrier protein] (n-C18:1)  (cytosol)
   Genes: WP_027459745.1

40. Enoyl-[acyl-carrier-protein] reductase (NADPH) (n-C18:1) (EAR181y), EC 1.3.1.10
   H+ + NADPH + Trans-3-cis-11-vacceoyl-[acyl-carrier protein] → NADP+ + Cis-octadec-11-enoyl-[acyl-carrier protein] (n-C18:1)  (cytosol)
   Genes: WP_027459908.1

41. Acyl-[acyl-carrier-protein] synthetase  (n-C18:1) (AACPS5)
   Acyl carrier protein + ATP + Octadecenoate (n-C18:1) → AMP + Cis-octadec-11-enoyl-[acyl-carrier protein] (n-C18:1) + Diphosphate  (cytosol)
   Genes: WP_027461383.1

42. Acyl-[acyl-carrier-protein] synthetase  (n-C18:0) (AACPS6), EC 6.2.1.20
   Acyl carrier protein + ATP + Octadecanoate (n-C18:0) → AMP + Octadecanoyl-ACP (n-C18:0ACP) + Diphosphate  (cytosol)
   Genes: WP_027461383.1

43. Acyl-[acyl-carrier-protein] synthetase  (n-C10:0) (AACPS8), EC 6.2.1.20
   Acyl carrier protein + ATP + Decanoate (n-C10:0) → AMP + Decanoyl-ACP (n-C10:0ACP) + Diphosphate  (cytosol)
   Genes: WP_027461383.1

44. Acyl-[acyl-carrier-protein] synthetase  (n-C8:0) (AACPS9), EC 6.2.1.
   Acyl carrier protein + ATP + Octanoate (n-C8:0) → AMP + Octanoyl-ACP (n-C8:0ACP) + Diphosphate  (cytosol)
   Genes: WP_027461383.1

45. Enoyl-[acyl-carrier-protein] reductase (NADPH) (n-C16:0) (EAR160y), EC 1.3.1.10
   H+ + NADPH + Trans-Hexadec-2-enoyl-[acyl-carrier protein] → NADP+ + Palmitoyl-ACP (n-C16:0ACP)  (cytosol)
   Genes: WP_027459908.1

46. Enoyl-[acyl-carrier-protein] reductase (NADPH) (n-C14:0) (EAR140y), EC 2.3.1.86
   H+ + NADPH + Trans-Tetradec-2-enoyl-[acyl-carrier protein] → Myristoyl-ACP (n-C14:0ACP) + NADP+  (cytosol)
   Genes: WP_027459908.1

47. Enoyl-[acyl-carrier-protein] reductase (NADPH) (n-C12:0) (EAR120y), EC 2.3.1.86
   H+ + NADPH + Trans-Dodec-2-enoyl-[acyl-carrier protein] → Dodecanoyl-ACP (n-C12:0ACP) + NADP+  (cytosol)
   Genes: WP_027459908.1

48. Enoyl-[acyl-carrier-protein] reductase (NADPH) (n-C10:0) (EAR100y), EC 2.3.1.86
   H+ + NADPH + Trans-Dec-2-enoyl-[acyl-carrier protein] → Decanoyl-ACP (n-C10:0ACP) + NADP+  (cytosol)
   Genes: WP_027459908.1

49. Trans-2-decenoyl-ACP isomerase (T2DECAI)
   Trans-Dec-2-enoyl-[acyl-carrier protein] ⇌ Cis-dec-3-enoyl-[acyl-carrier protein] (n-C10:1)  (cytosol)

50. 3-oxoacyl-[acyl-carrier-protein] synthase (n-C12:1) (3OAS121), EC 2.3.1.41
   Cis-dec-3-enoyl-[acyl-carrier protein] (n-C10:1) + H+ + Malonyl-[acyl-carrier protein] → 3-oxo-cis-dodec-5-enoyl-[acyl-carrier protein] + Acyl carrier protein + CO2  (cytosol)
   Genes: WP_027459440.1

51. 3-oxoacyl-[acyl-carrier-protein] reductase (n-C12:1) (3OAR121), EC 1.1.1.100
   3-oxo-cis-dodec-5-enoyl-[acyl-carrier protein] + H+ + NADPH → (R)-3-hydroxy-cis-dodec-5-enoyl-[acyl-carrier protein] + NADP+  (cytosol)
   Genes: WP_027459442.1 or WP_027461188.1 or WP_027461302.1 or WP_034409644.1 or WP_051363536.1

52. 3-hydroxyacyl-[acyl-carrier-protein] dehydratase (n-C12:1) (3HAD121), EC 4.2.1.61
   (R)-3-hydroxy-cis-dodec-5-enoyl-[acyl-carrier protein] → H2O + Trans-3-cis-5-dodecenoyl-[acyl-carrier protein]  (cytosol)
   Genes: WP_027461366.1

53. Enoyl-[acyl-carrier-protein] reductase (NADH) (n-C12:1) (EAR121x), EC 1.3.1.9
   H+ + NADH + Trans-3-cis-5-dodecenoyl-[acyl-carrier protein] → Cis-dodec-5-enoyl-[acyl-carrier protein] (n-C12:1) + NAD+  (cytosol)
   Genes: WP_027459745.1

54. 3-oxoacyl-[acyl-carrier-protein] synthase (n-C14:1) (3OAS141), EC 2.3.1.41
   Cis-dodec-5-enoyl-[acyl-carrier protein] (n-C12:1) + H+ + Malonyl-[acyl-carrier protein] → 3-oxo-cis-myristol-7-eoyl-[acyl-carrier protein] + Acyl carrier protein + CO2  (cytosol)
   Genes: WP_027459440.1

55. 3-oxoacyl-[acyl-carrier-protein] reductase (n-C14:1) (3OAR141), EC 1.1.1.100
   3-oxo-cis-myristol-7-eoyl-[acyl-carrier protein] + H+ + NADPH → (R)-3-hydroxy-cis-myristol-7-eoyl-[acyl-carrier protein] + NADP+  (cytosol)
   Genes: WP_027459442.1 or WP_027461188.1 or WP_027461302.1 or WP_034409644.1 or WP_051363536.1

56. 3-hydroxyacyl-[acyl-carrier-protein] dehydratase (n-C14:1) (3HAD141), EC 4.2.1.61
   (R)-3-hydroxy-cis-myristol-7-eoyl-[acyl-carrier protein] → H2O + Trans-3-cis-7-myristoleoyl-[acyl-carrier protein]  (cytosol)
   Genes: WP_027461366.1

57. Enoyl-[acyl-carrier-protein] reductase (NADH) (n-C14:1) (EAR141x), EC 1.3.1.9
   H+ + NADH + Trans-3-cis-7-myristoleoyl-[acyl-carrier protein] → NAD+ + Cis-tetradec-7-enoyl-[acyl-carrier protein] (n-C14:1)  (cytosol)
   Genes: WP_027459745.1

58. 3-oxoacyl-[acyl-carrier-protein] synthase (n-C16:1) (3OAS161), EC 2.3.1.41
   H+ + Malonyl-[acyl-carrier protein] + Cis-tetradec-7-enoyl-[acyl-carrier protein] (n-C14:1) → 3-oxo-cis-palm-9-eoyl-[acyl-carrier protein] + Acyl carrier protein + CO2  (cytosol)
   Genes: WP_027459440.1

59. 3-oxoacyl-[acyl-carrier-protein] reductase (n-C16:1) (3OAR161), EC 1.1.1.100
   3-oxo-cis-palm-9-eoyl-[acyl-carrier protein] + H+ + NADPH → (R)-3-hydroxy-cis-palm-9-eoyl-[acyl-carrier protein] + NADP+  (cytosol)
   Genes: WP_027459442.1 or WP_027461188.1 or WP_027461302.1 or WP_034409644.1 or WP_051363536.1

60. 3-hydroxyacyl-[acyl-carrier-protein] dehydratase (n-C16:1) (3HAD161), EC 4.2.1.61
   (R)-3-hydroxy-cis-palm-9-eoyl-[acyl-carrier protein] → H2O + Trans-3-cis-9-palmitoleoyl-[acyl-carrier protein]  (cytosol)
   Genes: WP_027461366.1

61. Enoyl-[acyl-carrier-protein] reductase (NADH) (n-C16:1) (EAR161x), EC 1.3.1.9
   H+ + NADH + Trans-3-cis-9-palmitoleoyl-[acyl-carrier protein] → Cis-hexadec-9-enoyl-[acyl-carrier protein] (n-C16:1) + NAD+  (cytosol)
   Genes: WP_027459745.1

62. Enoyl-[acyl-carrier-protein] reductase (NADPH) (n-C16:1) (EAR161y), EC 1.3.1.10
   H+ + NADPH + Trans-3-cis-9-palmitoleoyl-[acyl-carrier protein] → Cis-hexadec-9-enoyl-[acyl-carrier protein] (n-C16:1) + NADP+  (cytosol)
   Genes: WP_027459908.1

63. Enoyl-[acyl-carrier-protein] reductase (NADPH) (n-C14:1) (EAR141y), EC 1.3.1.10
   H+ + NADPH + Trans-3-cis-7-myristoleoyl-[acyl-carrier protein] → NADP+ + Cis-tetradec-7-enoyl-[acyl-carrier protein] (n-C14:1)  (cytosol)
   Genes: WP_027459908.1

64. Enoyl-[acyl-carrier-protein] reductase (NADPH) (n-C12:1) (EAR121y), EC 1.3.1.10
   H+ + NADPH + Trans-3-cis-5-dodecenoyl-[acyl-carrier protein] → Cis-dodec-5-enoyl-[acyl-carrier protein] (n-C12:1) + NADP+  (cytosol)
   Genes: WP_027459908.1

65. Enoyl-[acyl-carrier-protein] reductase (NADPH) (n-C8:0) (EAR80y), EC 2.3.1.86
   H+ + NADPH + Trans-Oct-2-enoyl-[acyl-carrier protein] → NADP+ + Octanoyl-ACP (n-C8:0ACP)  (cytosol)
   Genes: WP_027459908.1

66. Enoyl-[acyl-carrier-protein] reductase (NADPH) (n-C6:0) (EAR60y), EC 2.3.1.86
   H+ + NADPH + Trans-Hex-2-enoyl-[acyl-carrier protein] → Hexanoyl-ACP (n-C6:0ACP) + NADP+  (cytosol)
   Genes: WP_027459908.1

67. Enoyl-[acyl-carrier-protein] reductase (NADPH) (n-C4:0) (EAR40y), EC 2.3.1.86
   But-2-enoyl-[acyl-carrier protein] + H+ + NADPH → Butyryl-ACP (n-C4:0ACP) + NADP+  (cytosol)
   Genes: WP_027459908.1

68. D-alanine-D-alanine ligase (reversible) (ALAALAr), EC 6.3.2.4
   2 D-Alanine + ATP ⇌ ADP + D-Alanyl-D-alanine + H+ + Phosphate  (cytosol)
   Genes: WP_027459667.1

69. UDP-N-acetylmuramoyl-L-alanyl-D-glutamyl-meso-2,6-diaminopimeloyl-D-alanyl-D-alanine synthetase (UGMDDS), EC 6.3.2.10
   D-Alanyl-D-alanine + ATP + UDP-N-acetylmuramoyl-L-alanyl-D-gamma-glutamyl-meso-2,6-diaminopimelate → ADP + H+ + Phosphate + UDP-N-acetylmuramoyl-L-alanyl-D-glutamyl-meso-2,6-diaminopimeloyl-D-alanyl-D-alanine  (cytosol)
   Genes: WP_027459520.1

70. Phospho-N-acetylmuramoyl-pentapeptide-transferase (meso-2,6-diaminopimelate) (PAPPT3), EC 2.7.8.13
   Undecaprenyl phosphate + UDP-N-acetylmuramoyl-L-alanyl-D-glutamyl-meso-2,6-diaminopimeloyl-D-alanyl-D-alanine → Undecaprenyl-diphospho-N-acetylmuramoyl-L-alanyl-D-glutamyl-meso-2,6-diaminopimeloyl-D-alanyl-D-alanine + UMP  (cytosol)
   Genes: WP_027460380.1

71. UDP-N-acetylglucosamine-N-acetylmuramyl-(pentapeptide)pyrophosphoryl-undecaprenol N-acetylglucosamine transferase (UAGPT3), EC 2.4.1.227
   UDP-N-acetyl-D-glucosamine + Undecaprenyl-diphospho-N-acetylmuramoyl-L-alanyl-D-glutamyl-meso-2,6-diaminopimeloyl-D-alanyl-D-alanine → H+ + Undecaprenyl-diphospho-N-acetylmuramoyl-(N-acetylglucosamine)-L-ala-D-glu-meso-2,6-diaminopimeloyl-D-ala-D-ala + UDP  (cytosol)
   Genes: WP_027459457.1 or WP_084542992.1

72. Fatty-acid-CoA ligase (decanoate transport via vectoral Co-A coupling) (FACOAL100t2pp)
   ATP [cytosol] + CoA [cytosol] + Decanoate (n-C10:0) [periplasm] + H+ [periplasm] → AMP [cytosol] + Decanoyl-CoA (n-C10:0CoA) [cytosol] + H+ [cytosol] + Diphosphate [cytosol]
   Genes: WP_027460106.1

73. Fatty-acid-CoA thioesterase (decanoate) (FACOAE100), EC 3.1.2.2
   Decanoyl-CoA (n-C10:0CoA) + H2O → CoA + Decanoate (n-C10:0) + H+  (cytosol)

74. Fatty-acid-CoA ligase (dodecanoate transport via vectoral Co-A coupling) (FACOAL120t2pp)
   ATP [cytosol] + CoA [cytosol] + Dodecanoate (n-C12:0) [periplasm] + H+ [periplasm] → AMP [cytosol] + Dodecanoyl-CoA (n-C12:0CoA) [cytosol] + H+ [cytosol] + Diphosphate [cytosol]
   Genes: WP_027460106.1

75. Fatty-acid-CoA ligase (tetradecanoate transport via vectoral Co-A coupling) (FACOAL140t2pp)
   ATP [cytosol] + CoA [cytosol] + H+ [periplasm] + Tetradecanoate (n-C14:0) [periplasm] → AMP [cytosol] + H+ [cytosol] + Diphosphate [cytosol] + Tetradecanoyl-CoA (n-C14:0CoA) [cytosol]
   Genes: WP_027460106.1

76. Fatty-acid-CoA thioesterase (tetradecanoate) (FACOAE140), EC 3.1.2.2
   H2O + Tetradecanoyl-CoA (n-C14:0CoA) → CoA + H+ + Tetradecanoate (n-C14:0)  (cytosol)
   Genes: WP_081851646.1

77. Fatty-acid-CoA ligase (tetradecenoate transport via vectoral Co-A coupling) (FACOAL141t2pp)
   ATP [cytosol] + CoA [cytosol] + H+ [periplasm] + Tetradecenoate (n-C14:1) [periplasm] → AMP [cytosol] + H+ [cytosol] + Diphosphate [cytosol] + Tetradecenoyl-CoA (n-C14:1CoA) [cytosol]
   Genes: WP_027460106.1

78. Fatty-acid-CoA thioesterase (tetradecenoate) (FACOAE141)
   H2O + Tetradecenoyl-CoA (n-C14:1CoA) → CoA + H+ + Tetradecenoate (n-C14:1)  (cytosol)

79. Fatty-acid-CoA ligase (hexadecanoate transport via vectoral Co-A coupling) (FACOAL160t2pp)
   ATP [cytosol] + CoA [cytosol] + H+ [periplasm] + Hexadecanoate (n-C16:0) [periplasm] → AMP [cytosol] + H+ [cytosol] + Palmitoyl-CoA (n-C16:0CoA) [cytosol] + Diphosphate [cytosol]
   Genes: WP_027460106.1

80. Fatty-acid-CoA thioesterase (hexadecanoate) (FACOAE160), EC 3.1.2.22
   H2O + Palmitoyl-CoA (n-C16:0CoA) → CoA + H+ + Hexadecanoate (n-C16:0)  (cytosol)
   Genes: WP_081851646.1

81. Fatty-acid-CoA ligase (hexadecenoate transport via vectoral Co-A coupling) (FACOAL161t2pp)
   ATP [cytosol] + CoA [cytosol] + H+ [periplasm] + Hexadecenoate (n-C16:1) [periplasm] → AMP [cytosol] + H+ [cytosol] + Hexadecenoyl-CoA (n-C16:1CoA) [cytosol] + Diphosphate [cytosol]
   Genes: WP_027460106.1

82. Fatty-acid-CoA thioesterase (hexadecenoate) (FACOAE161)
   H2O + Hexadecenoyl-CoA (n-C16:1CoA) → CoA + H+ + Hexadecenoate (n-C16:1)  (cytosol)
   Genes: WP_081851646.1

83. Fatty-acid-CoA ligase (octadecanoate transport via vectoral Co-A coupling) (FACOAL180t2pp)
   ATP [cytosol] + CoA [cytosol] + H+ [periplasm] + Octadecanoate (n-C18:0) [periplasm] → AMP [cytosol] + H+ [cytosol] + Diphosphate [cytosol] + Stearoyl-CoA (n-C18:0CoA) [cytosol]
   Genes: WP_027460106.1

84. Fatty-acid-CoA ligase (octadecenoate transport via vectoral Co-A coupling) (FACOAL181t2pp)
   ATP [cytosol] + CoA [cytosol] + H+ [periplasm] + Octadecenoate (n-C18:1) [periplasm] → AMP [cytosol] + H+ [cytosol] + Octadecenoyl-CoA (n-C18:1CoA) [cytosol] + Diphosphate [cytosol]
   Genes: WP_027460106.1

85. Fatty-acid-CoA thioesterase (octadecenoate) (FACOAE181)
   H2O + Octadecenoyl-CoA (n-C18:1CoA) → CoA + H+ + Octadecenoate (n-C18:1)  (cytosol)

86. Fatty-acid-CoA ligase (hexanoate transport via vectoral Co-A coupling) (FACOAL60t2pp)
   ATP [cytosol] + CoA [cytosol] + H+ [periplasm] + Hexanoate (n-C6:0) [periplasm] → AMP [cytosol] + H+ [cytosol] + Hexanoyl-CoA (n-C6:0CoA) [cytosol] + Diphosphate [cytosol]
   Genes: WP_027460106.1

87. Fatty-acid-CoA thioesterase (hexanoate) (FACOAE60)
   H2O + Hexanoyl-CoA (n-C6:0CoA) → CoA + H+ + Hexanoate (n-C6:0)  (cytosol)

88. Fatty-acid-CoA ligase (octanoate transport via vectoral Co-A coupling) (FACOAL80t2pp)
   ATP [cytosol] + CoA [cytosol] + H+ [periplasm] + Octanoate (n-C8:0) [periplasm] → AMP [cytosol] + H+ [cytosol] + Octanoyl-CoA (n-C8:0CoA) [cytosol] + Diphosphate [cytosol]
   Genes: WP_027460106.1

89. Fatty-acid-CoA thioesterase (octanoate) (FACOAE80)
   H2O + Octanoyl-CoA (n-C8:0CoA) → CoA + H+ + Octanoate (n-C8:0)  (cytosol)

90. Glucosamine-1-phosphate N-acetyltransferase (G1PACT), EC 2.3.1.157
   Acetyl-CoA + D-Glucosamine 1-phosphate → N-Acetyl-D-glucosamine 1-phosphate + CoA + H+  (cytosol)
   Genes: WP_027460218.1

91. UDP-N-acetylglucosamine diphosphorylase (UAGDP), EC 2.7.7.23
   N-Acetyl-D-glucosamine 1-phosphate + H+ + UTP → Diphosphate + UDP-N-acetyl-D-glucosamine  (cytosol)
   Genes: WP_027460218.1

92. UDP-N-acetylglucosamine 1-carboxyvinyltransferase (UAGCVT), EC 2.5.1.7
   Phosphoenolpyruvate + UDP-N-acetyl-D-glucosamine → Phosphate + UDP-N-acetyl-3-O-(1-carboxyvinyl)-D-glucosamine  (cytosol)
   Genes: WP_027461386.1

93. UDP-N-acetylenolpyruvoylglucosamine reductase (UAPGR), EC 1.3.1.98
   H+ + NADPH + UDP-N-acetyl-3-O-(1-carboxyvinyl)-D-glucosamine → NADP+ + UDP-N-acetylmuramate  (cytosol)
   Genes: WP_027459455.1

94. UDP-N-acetylmuramoyl-L-alanine synthetase (UAMAS), EC 6.3.2.8
   L-Alanine + ATP + UDP-N-acetylmuramate → ADP + H+ + Phosphate + UDP-N-acetylmuramoyl-L-alanine  (cytosol)
   Genes: WP_027459456.1

95. UDP-N-acetylmuramoyl-L-alanyl-D-glutamate synthetase (UAMAGS), EC 6.3.2.9
   ATP + D-Glutamate + UDP-N-acetylmuramoyl-L-alanine → ADP + H+ + Phosphate + UDP-N-acetylmuramoyl-L-alanyl-D-glutamate  (cytosol)
   Genes: WP_051363354.1

96. UDP-N-acetylmuramoyl-L-alanyl-D-glutamyl-meso-2,6-diaminopimelate synthetase (UAAGDS), EC 6.3.2.13
   Meso-2,6-Diaminoheptanedioate + ATP + UDP-N-acetylmuramoyl-L-alanyl-D-glutamate → ADP + H+ + Phosphate + UDP-N-acetylmuramoyl-L-alanyl-D-gamma-glutamyl-meso-2,6-diaminopimelate  (cytosol)
   Genes: WP_027460570.1

97. UTP-glucose-1-phosphate uridylyltransferase (irreversible) (GALUi), EC 2.7.7.9
   D-Glucose 1-phosphate + H+ + UTP → Diphosphate + UDPglucose  (cytosol)
   Genes: WP_027460361.1

98. Glutamine-fructose-6-phosphate transaminase (GF6PTA), EC 2.6.1.16
   D-Fructose 6-phosphate + L-Glutamine → D-Glucosamine 6-phosphate + L-Glutamate  (cytosol)
   Genes: WP_027461423.1

99. Phosphoglucosamine mutase (PGAMT), EC 5.4.2.10
   D-Glucosamine 1-phosphate ⇌ D-Glucosamine 6-phosphate  (cytosol)
   Genes: WP_027459562.1 or WP_027459988.1

100. Glutamate racemase (GLUR), EC 5.1.1.3
   D-Glutamate ⇌ L-Glutamate  (cytosol)
   Genes: WP_027459825.1

101. Mannose-1-phosphate guanylyltransferase (GDP) (MAN1PT2), EC 2.7.7.22
   GDP + H+ + D-Mannose 1-phosphate → GDP-D-mannose + Phosphate  (cytosol)

102. GDP-mannose mannosyl hydrolase (GDPMNH)
   GDP-D-mannose + H2O → GDP + H+ + D-Mannose  (cytosol)
   Genes: WP_027460186.1

103. Myo-inositol 1-phosphatase (MI1PP), EC 3.1.3.25
   H2O + 1D-myo-Inositol 1-phosphate → Myo-Inositol + Phosphate  (cytosol)
   Genes: WP_084542960.1

104. DTDP-4-dehydrorhamnose reductase (TDPDRR), EC 1.1.1.133
   DTDP-4-dehydro-6-deoxy-L-mannose + H+ + NADPH → DTDP-L-rhamnose + NADP+  (cytosol)
   Genes: WP_034409451.1

105. Undecaprenyl-diphosphatase (UDCPDP)
   H2O + Undecaprenyl diphosphate → H+ + Phosphate + Undecaprenyl phosphate  (cytosol)
   Genes: WP_027460910.1

106. Undecaprenyl-diphosphatase (periplasm) (UDCPDPex)
   H2O + Undecaprenyl diphosphate → H+ + Phosphate + Undecaprenyl phosphate  (extracellular space)
   Genes: WP_027460910.1